Organism: Trochodendron aralioides
Source: MapMan bin assignment (PLAZA 5.0)

Genes assigned to this bin (1):
- TAR362G1323

MapMan bin: Protein biosynthesis > mRNA quality control > NGD No-Go Decay > Ribosome-associated Quality Control (RQC) complex > component RQC2
Identifier: 17.3.3.2.3
Parent bin: Protein biosynthesis > mRNA quality control > NGD No-Go Decay > Ribosome-associated Quality Control (RQC) complex
